Organism: Phyllostachys edulis
Source: MapMan bin assignment (PLAZA 5.0)

Genes assigned to this bin (3):
- PH02Gene22837
- PH02Gene15333
- PH02Gene18769

MapMan bin: Amino acid metabolism > biosynthesis > glutamate family > histidine > ribose-phosphate diphosphokinase
Identifier: 4.1.1.2.1
Parent bin: Amino acid metabolism > biosynthesis > glutamate family > histidine
